One subsystem of EMBL GEMs filamentous cyanobacterium ESFC 1, a genome-scale metabolic model of filamentous cyanobacterium ESFC 1: 3 reactions and 3 genes.
The model file names no subsystems; reactions are grouped by the subsystem or pathway that their identifiers have in BiGG, VMH, KEGG or MetaCyc, so a group may be only a fragment of its pathway.

- FMN + H2O → Phosphate + Riboflavin in the cytosol. ACP1 FMN (EC 3.1.3.2), encoded by WP_018396088.1.
- GTP + 3 H2O → Formate + 2 H+ + Diphosphate + 2 5 Diamino 6 hydroxy 4 5 phosphoribosylamino pyrimidine in the cytosol. GTP cyclohydrolase II, encoded by WP_018397363.1.
- H+ + H2O + 2 5 Diamino 6 hydroxy 4 5 phosphoribosylamino pyrimidine → 5-Amino-6-(5'-phosphoribosylamino)uracil + Ammonium in the cytosol. Diaminohydroxyphosphoribosylaminopyrimidine deaminase, encoded by WP_018400134.1.

Genes: WP_018396088.1, WP_018400134.1, WP_018397363.1

Subsystem: Riboflavin metabolism